DNA damage response > mismatch repair (MMR) > MLH1-PMS1 heterodimer > component PMS1
Lotus japonicus, MapMan bin assignment (MapMan store resource 543)

Identifier: 14.7.2.2
Parent bin: DNA damage response > mismatch repair (MMR) > MLH1-PMS1 heterodimer

Genes assigned to this bin (1):
- lotjagi5g1v0251500
